Organism: Heyndrickxia camelliae. Proteins placed by automatic annotation (unreviewed entries).

Sub-pathway: D-glyceraldehyde 3-phosphate and glycerone phosphate from D-tagatose 6-phosphate
Step 1 of 2: tagatose-6-phosphate kinase (EC 2.7.1.144). Genes: pfkB (CWO92_18170, A0A2N3LGI7), CWO92_04960 (A0A2N3LPE0), pfkB (CWO92_01910, A0A2N3LQM8)
  D-tagatofuranose 6-phosphate + ATP = D-tagatofuranose 1,6-bisphosphate + ADP + H(+) [RHEA:12420]
Step 2 of 2: tagatose-bisphosphate aldolase (EC 4.1.2.40). Genes: lacD (CWO92_18160, A0A2N3LGL4)
  D-tagatofuranose 1,6-bisphosphate = D-glyceraldehyde 3-phosphate + dihydroxyacetone phosphate [RHEA:22948]

Pathway: D-tagatose 6-phosphate degradation (carbohydrate metabolism) in Heyndrickxia camelliae.
